Heme O biosynthesis in Streptomyces monashensis

Class: Porphyrin-containing compound metabolism. Proteins placed by automatic annotation (unreviewed entries).

Sub-pathway: heme O from protoheme
Step 1 of 1: heme o synthase (EC 2.5.1.141). Genes: ctaB (BIV23_16190, A0A1S2QEM2)
  heme b + (2E,6E)-farnesyl diphosphate + H2O = Fe(II)-heme o + diphosphate [RHEA:28070]
